# Sulfur relay system - Xenorhabdus taiwanensis
KEGG pathway xta04122
Organism: Xenorhabdus taiwanensis (Prokaryotes > Bacteria > Enterobacteria > Xenorhabdus)
Derived from the reference map by orthology, which does not show that the pathway is active here.
Only part of this genome's gene assignments is listed here.
Class: Genetic Information Processing > Folding, sorting and degradation

Interactions and regulation (reference wiring, genes placed by orthology)
  Key: -> activation, -| inhibition, => induced expression, =| repressed expression, --- binding, -+- dissociation, ..> indirect effect, -/- lost interaction, ... state change.
  iscS -> moeB
  iscS -> thiI

Genes
  thiI (TCT1_06800): tRNA uracil 4-sulfurtransferase [K03151; EC 2.8.1.4]
  moaC (TCT1_11930): cyclic pyranopterin monophosphate synthase [K03637; EC 4.6.1.17]
  moaA (TCT1_11920): GTP 3',8-cyclase [K03639; EC 4.1.99.22]
  iscS (TCT1_23240): cysteine desulfurase [K04487; EC 2.8.1.7]
  moeB (TCT1_12230): molybdopterin-synthase adenylyltransferase [K21029; EC 2.7.7.80]
